Glycolysis in Azospira oryzae PS

Genome GCF_000236665.1 (Betaproteobacteria); 11 of 18 orthologous groups present.

- Pgi, Glucose-6-phosphate isomerase (COG0166; EC 5.3.1.9): DSUI_RS06005 (WP_014236340.1, 551 aa)
- OxdD, Oxalate decarboxylase/archaeal phosphoglucose isomerase (COG2140; EC 5.3.1.9): DSUI_RS10880 (WP_014237291.1, 127 aa)
- PfkA, 6-phosphofructokinase, ATP- or PPi-dependent (COG0205; EC 2.7.1.11;EC 2.7.1.90): DSUI_RS15990 (WP_014238273.1, 422 aa)
- RbsK, 6-phosphofructokinase, ribokinase family (COG0524; EC 2.7.1.11): DSUI_RS01885 (WP_014235509.1, 311 aa)
- Fba, Fructose bisphosphate aldolase, class II (COG0191; EC 4.1.2.13): DSUI_RS00250 (WP_014235177.1, 354 aa)
- TpiA, Triosephosphate isomerase (COG0149; EC 5.3.1.1): DSUI_RS14940 (WP_043798349.1, 252 aa)
- GapA, Glyceraldehyde-3-phosphate dehydrogenase (COG0057; EC 1.2.1.12): DSUI_RS07590 (WP_014236646.1, 348 aa), DSUI_RS07600 (WP_014236648.1, 342 aa)
- Pgk, 3-phosphoglycerate kinase (COG0126; EC 2.7.2.3): DSUI_RS07585 (WP_014236645.1, 394 aa)
- GpmI, Phosphoglycerate mutase, BPG-independent (COG0696; EC 5.4.2.12): DSUI_RS10590 (WP_014237235.1, 546 aa)
- Eno, Enolase (COG0148; EC 4.2.1.11): DSUI_RS11285 (WP_014237372.1, 427 aa)
- PykF, Pyruvate kinase (COG0469; EC 2.7.1.40): DSUI_RS00260 (WP_014235179.1, 481 aa)
Not found in this genome: Glk (COG0837), Hxk (COG5026), Pfk2 (COG4809), Fba1 (COG3588), FbaB (COG1830), GpmA (COG0588), ApgM (COG3635)
